Photosynthesis > photophosphorylation > photosystem II > assembly > regulatory protein (Psb28)
Tripterygium wilfordii, MapMan bin assignment (PLAZA 5.0)

Identifier: 1.1.1.3.9
Parent bin: Photosynthesis > photophosphorylation > photosystem II > assembly

Genes assigned to this bin (1):
- TWI18G0031
